Beggiatoa leptomitiformis D-401
===============================

Carbohydrate-active enzymes of this genome, by CAZy family (locus or protein name [GenBank protein]).
Taxonomy ID: 319938
Lineage: cellular organisms; Bacteria; Pseudomonadati; Pseudomonadota; Gammaproteobacteria; Thiotrichales; Thiotrichaceae; Beggiatoa
Glycoside Hydrolases (GH) in 17 proteins; GlycosylTransferases (GT) in 45 proteins; Carbohydrate Esterases (CE) in 1 proteins; Carbohydrate-Binding Modules (CBM) in 7 proteins

GH3
  BLE401_00295 [AUI67285.1]
GH19
  BLE401_14465 [AUI69774.1]
GH23
  BLE401_02800 [AUI67728.1]
  BLE401_17870 [AUI70381.1]
  BLE401_02860 [AUI70511.1]
  BLE401_15000 [AUI69870.1]
  BLE401_04225 [AUI67985.1]
  BLE401_15695 [AUI69998.1]
  BLE401_06865 [AUI68454.1]
  BLE401_02810 [AUI67730.1]
GH23+CBM50+CBM50
  BLE401_05520 [AUI68212.1]
GH57
  BLE401_17215 [AUI70266.1]
GH77
  BLE401_17210 [AUI70265.1]
GH93
  BLE401_02035 [AUI67593.1]
GH103
  BLE401_11365 [AUI69235.1]
GHnc
  BLE401_09185 (MltG) [AUI68863.1]
GT2
  BLE401_13850 [AUI69666.1]
  BLE401_01175 [AUI67440.1]
  BLE401_10000 [AUI68997.1]
  BLE401_01765 [AUI67544.1]
  BLE401_14475 [AUI69776.1]
  BLE401_15520 [AUI69968.1]
  BLE401_09595 [AUI68928.1]
  BLE401_13855 [AUI69667.1]
  BLE401_00550 [AUI67331.1]
  BLE401_07890 [AUI68634.1]
  BLE401_00445 [AUI67313.1]
  BLE401_05375 [AUI68185.1]
  BLE401_01170 [AUI67439.1]
  BLE401_15275 [AUI69923.1]
  BLE401_15980 [AUI70048.1]
  BLE401_00270 [AUI67280.1]
  BLE401_17735 [AUI70357.1]
  BLE401_12090 [AUI69355.1]
GT2+GT2
  BLE401_05115 [AUI68137.1]
GT2+GT4
  BLE401_16825 [AUI70198.1]
  BLE401_13060 [AUI69528.1]
GT4
  BLE401_15285 [AUI69925.1]
  BLE401_12545 [AUI69435.1]
  BLE401_11935 [AUI69329.1]
  BLE401_03855 [AUI67921.1]
  BLE401_09640 [AUI68936.1]
  BLE401_11050 [AUI69181.1]
  BLE401_04180 [AUI67977.1]
  BLE401_00240 [AUI67274.1]
  BLE401_17140 [AUI70252.1]
  BLE401_09625 [AUI68933.1]
GT4+GT4
  BLE401_09780 [AUI68958.1]
GT5
  BLE401_16440 [AUI70127.1]
GT9
  BLE401_13780 [AUI69653.1]
  BLE401_10645 [AUI69112.1]
  BLE401_04960 [AUI68109.1]
GT19
  BLE401_03595 [AUI67874.1]
GT28
  BLE401_05660 [AUI68237.1]
GT30
  BLE401_14285 [AUI70652.1]
GT35
  BLE401_06385 [AUI68363.1]
GT51
  BLE401_11525 [AUI69260.1]
  BLE401_16920 [AUI70215.1]
  BLE401_14425 [AUI69766.1]
CE11
  BLE401_05625 [AUI68231.1]
CBM13
  BLE401_01385 [AUI67479.1]
  BLE401_04555 [AUI68043.1]
CBM48+GH13
  BLE401_10810 [AUI69140.1]
CBM50
  BLE401_03430 [AUI67843.1]
  BLE401_15850 [AUI70023.1]
CBM50+CBM50+CBM50+CBM50+CBM50
  BLE401_15855 [AUI70024.1]